Bacterial secretion system - Ruania suaedae
KEGG pathway rsua03070
Organism: Ruania suaedae (Prokaryotes > Bacteria > Actinomycetota > Ruania)
Projected from a reference pathway through KEGG orthologs, so not all of it need apply to this organism.
Class: Environmental Information Processing > Membrane transport

[Genes]
* secD (LQF12_08485): protein translocase subunit SecD [K03072]
* secF (LQF12_08480): protein translocase subunit SecF [K03074]
* secG (LQF12_07680): preprotein translocase subunit SecG [K03075]
* secY (LQF12_13070): preprotein translocase subunit SecY [K03076]
* yajC (LQF12_08490): preprotein translocase subunit YajC [K03210]
* yidC (LQF12_16370): membrane protein insertase YidC [K03217]
* secA (LQF12_11725): preprotein translocase subunit SecA [K03070; EC 7.4.2.8]
* ftsY (LQF12_06000): signal recognition particle-docking protein FtsY [K03110]
* ffh (LQF12_06020): signal recognition particle protein [K03106; EC 3.6.5.4]
* LQF12_08190: twin-arginine translocase TatA/TatE family subunit [K03116]
* LQF12_04845: hypothetical protein [K03117]
* tatC (LQF12_08185): twin-arginine translocase subunit TatC [K03118]
